A KEGG organism pathway
Organism: Lutibacter profundi (Prokaryotes > Bacteria > Bacteroidota > Lutibacter)
Derived from the reference map by orthology, which does not show that the pathway is active here.

[Reactions]
  1-Acyl-sn-glycerol 3-phosphate => Phosphatidate. Phosphatidate + CoA <=> 1-Acyl-sn-glycerol 3-phosphate + Acyl-CoA (R02241, EC 2.3.1.51). Catalysed by 1-acyl-sn-glycerol-3-phosphate acyltransferase: Lupro_08665, Lupro_09535, Lupro_12920.
  1,2-Diacyl-sn-glycerol => Phosphatidate. ATP + 1,2-Diacyl-sn-glycerol <=> ADP + Phosphatidate (R02240, EC 2.7.1.107). Catalysed by diacylglycerol kinase (ATP): Lupro_00705.
  D-Glyceraldehyde <=> D-Glycerate. D-Glyceraldehyde + NAD+ + H2O <=> D-Glycerate + NADH + H+ (R01752, EC 1.2.1.3). Catalysed by aldehyde dehydrogenase (NAD+): Lupro_07170, Lupro_11150.
  D-Glycerate => 2-Phospho-D-glycerate. D-Glycerate + ATP <=> 2-Phospho-D-glycerate + ADP (R08572, EC 2.7.1.165). Catalysed by glycerate 2-kinase: Lupro_01720.

[Compounds on the reference map, across all species]
UDP-glucose; Acyl-CoA; sn-Glycerol 3-phosphate; D-Glucose 1-phosphate; Glycerone phosphate; Glycerol; Fatty acid; Acyl-[acyl-carrier protein]; Glycerone; 3-Phospho-D-glycerate; D-Glycerate; Phosphatidate; Triacylglycerol; D-Glyceraldehyde; 2-Phospho-D-glycerate; 1,2-Diacyl-sn-glycerol; 1-Acyl-sn-glycerol 3-phosphate; 3-Hydroxypropanal; 1-Acylglycerol; Acyl phosphate; Propane-1,3-diol; 1,2-Diacyl-3-beta-D-galactosyl-sn-glycerol; 3-D-Glucosyl-1,2-diacylglycerol; 2-Acyl-3-O-(beta-D-galactosyl)-sn-glycerol; 1,2-Diacyl-3-[3-(alpha-D-N-acetylneuraminyl)-beta-D-galactosyl]-sn-glycerol; 3-beta-D-Galactosyl-sn-glycerol; Digalactosyl-diacylglycerol; Acyl1-monogalactosyl-diacylglycerol; Diglucosyldiacylglycerol; Glycerophosphoglycoglycerolipid; Lipoteichoic acid; 1,2-Diacyl-3-alpha-D-glucosyl-sn-glycerol; alpha-Kojibiosyldiacylglycerol; UDP-6-sulfoquinovose; Sulfoquinovosyldiacylglycerol; Glycerophosphoglycoglycerolipid; Lipoteichoic acid; 1,2-Diacyl-3-O-[beta-D-galactosyl-(1->6)-beta-D-galactosyl]-sn-glycerol

Name of this pathway: Glycerolipid metabolism - Lutibacter profundi
KEGG pathway lut00561
Class: Metabolism > Lipid metabolism

[Related pathways]
  Glycolysis / Gluconeogenesis; Fatty acid degradation; Glycerophospholipid metabolism
